Two-component system - Paenibacillus albicereus
KEGG pathway palr02020
Organism: Paenibacillus albicereus (Prokaryotes > Bacteria > Bacilli > Paenibacillus)
Projected from a reference pathway through KEGG orthologs, so not all of it need apply to this organism.
Class: Environmental Information Processing > Signal transduction

Interactions and regulation (reference wiring, genes placed by orthology):
  Orthophosphate is linked to HGI30_07725 [phoR] (relation type not given).
  HGI30_07725 [phoR] activates HGI30_07730 [phoB1]/HGI30_17520 [phoB1]/HGI30_21830 [phoB1] by phosphorylation.
  HGI30_07730 [phoB1]/HGI30_17520 [phoB1]/HGI30_21830 [phoB1] induces expression of HGI30_01095 [ALP].
  HGI30_01690 [comP] activates HGI30_01695 [comA] by phosphorylation.
  HGI30_21175 [degS] activates HGI30_21170 [degU] by phosphorylation.
  Potassium cation activates HGI30_09255 [kdpD]/HGI30_09295 [kdpD].
  HGI30_09255 [kdpD]/HGI30_09295 [kdpD] activates HGI30_09300 [kdpE] by phosphorylation.
  HGI30_09300 [kdpE] induces expression of kdpA, kdpB and kdpC.
  Bacitracin/Ramoplanin A2/Vancomycin is linked to HGI30_06475 [liaS]/HGI30_17595 [liaS] (relation type not given).
  HGI30_06475 [liaS]/HGI30_17595 [liaS] activates HGI30_06480 [liaR]/HGI30_17590 [liaR] by phosphorylation.
  HGI30_06480 [liaR]/HGI30_17590 [liaR] induces expression of HGI30_06475 [liaS]/HGI30_17595 [liaS] and HGI30_06480 [liaR]/HGI30_17590 [liaR].
  HGI30_05730 [desK] activates HGI30_05725 [desR] by phosphorylation.
  HGI30_05725 [desR] induces expression of HGI30_05735 [FAD6].
  Oxygen is linked to HGI30_09920 [resE] (relation type not given).
  HGI30_09920 [resE] activates HGI30_09915 [resD] by phosphorylation.
  HGI30_09915 [resD] induces expression of HGI30_18095 [COX15].
  walK activates HGI30_22830 [vicR] by phosphorylation.
  HGI30_04835 [nreC] induces expression of HGI30_04830 [nreA] and HGI30_04835 [nreC].
  The complex of HGI30_12315 [cheA]/HGI30_19035 [cheA] + HGI30_02580 [mcp] group (HGI30_02580 [mcp], HGI30_05145 [mcp], HGI30_11860 [mcp], HGI30_15495 [mcp], HGI30_15505 [mcp], HGI30_22345 [mcp], HGI30_22540 [mcp]) + HGI30_12310 [cheW] activates HGI30_12365 [cheY] and HGI30_12320 [cheB]/HGI30_20560 [cheBR] by phosphorylation.
  HGI30_12320 [cheB]/HGI30_20560 [cheBR] inhibits HGI30_02580 [mcp] group by demethylation.
  HGI30_06160 [cheR]/HGI30_10135 [cheR]/HGI30_20560 [cheBR] activates HGI30_02580 [mcp] group by methylation.
  HGI30_11020 [arlS] activates HGI30_11015 [arlR] by phosphorylation.
  HGI30_04185 [kinB] activates HGI30_01225 [spo0F] by phosphorylation.
  HGI30_01225 [spo0F] activates HGI30_15790 [spo0B] by phosphorylation.
  HGI30_15790 [spo0B] activates spo0A by phosphorylation.
  HGI30_00680 [kinA]/HGI30_01000 [kinA]/HGI30_20770 [kinA] activates HGI30_01225 [spo0F] by phosphorylation.
  HGI30_21805 [kinE] activates HGI30_01225 [spo0F] and spo0A by phosphorylation.
  HGI30_03595 [lytS]/HGI30_03650 [lytS] activates HGI30_03590 [lytT]/HGI30_03655 [lytT] by phosphorylation.
  HGI30_01525 [yesM] group (HGI30_01525 [yesM], HGI30_02335 [yesM], HGI30_02470 [yesM], HGI30_05015 [yesM], HGI30_05350 [yesM], HGI30_06985 [yesM], HGI30_07530 [yesM], HGI30_07610 [yesM], HGI30_07645 [yesM], HGI30_07710 [yesM], HGI30_08075 [yesM], HGI30_08100 [yesM], HGI30_08270 [yesM], HGI30_14220 [yesM], HGI30_14310 [yesM], HGI30_17185 [yesM], HGI30_17285 [yesM], HGI30_17500 [yesM], HGI30_19455 [yesM], HGI30_19615 [yesM], HGI30_20200 [yesM], HGI30_20585 [yesM], HGI30_21555 [yesM]) activates HGI30_01530 [yesN] group (HGI30_01530 [yesN], HGI30_02340 [yesN], HGI30_02460 [yesN], HGI30_05355 [yesN], HGI30_05510 [yesN], HGI30_05700 [yesN], HGI30_06980 [yesN], HGI30_07535 [yesN], HGI30_07605 [yesN], HGI30_07640 [yesN], HGI30_07715 [yesN], HGI30_08070 [yesN], HGI30_08105 [yesN], HGI30_08275 [yesN], HGI30_10395 [yesN], HGI30_14215 [yesN], HGI30_14305 [yesN], HGI30_17190 [yesN], HGI30_17280 [yesN], HGI30_17505 [yesN], HGI30_19450 [yesN], HGI30_19610 [yesN], HGI30_20195 [yesN], HGI30_20580 [yesN], HGI30_21550 [yesN], HGI30_22015 [yesN]) by phosphorylation.
  flgM inhibits HGI30_12290 [fliA].

Genes:
  HGI30_07725: HAMP domain-containing protein [K07636; EC 2.7.13.3]
  HGI30_07730: response regulator transcription factor [K07658]
  HGI30_17520: response regulator transcription factor [K07658]
  HGI30_21830: winged helix-turn-helix transcriptional regulator [K07658]
  HGI30_01095: alkaline phosphatase [K01077; EC 3.1.3.1]
  HGI30_07815: phosphate ABC transporter substrate-binding protein [K02040]
  HGI30_13300: phosphate ABC transporter substrate-binding protein [K02040]
  HGI30_21105: flagellin [K02406]
  HGI30_12290: FliA/WhiG family RNA polymerase sigma factor [K02405]
  motA (HGI30_00695): flagellar motor stator protein MotA [K02556]
  HGI30_02705: flagellar motor protein [K02556]
  HGI30_09255: universal stress protein [K07646; EC 2.7.13.3]
  HGI30_09295: DUF4118 domain-containing protein [K07646; EC 2.7.13.3]
  HGI30_09300: response regulator [K07667]
  kdpA (HGI30_09240): potassium-transporting ATPase subunit A [K01546]
  kdpB (HGI30_09245): potassium-transporting ATPase subunit KdpB [K01547; EC 7.2.2.6]
  kdpC (HGI30_09250): potassium-transporting ATPase subunit KdpC [K01548]
  HGI30_22610: tripartite tricarboxylate transporter permease [K07793]
  HGI30_22605: tripartite tricarboxylate transporter TctB family protein [K07794]
  HGI30_22600: tripartite tricarboxylate transporter substrate binding protein [K07795]
  HGI30_09920: HAMP domain-containing protein [K07651; EC 2.7.13.3]
  HGI30_09915: response regulator transcription factor [K07775]
  HGI30_18095: heme A synthase [K02259; EC 1.17.99.9]
  walK (HGI30_22825): cell wall metabolism sensor histidine kinase WalK [K07652; EC 2.7.13.3]
  HGI30_22830: response regulator transcription factor [K07668]
  HGI30_17575: response regulator transcription factor [K07669]
  dnaA (HGI30_00005): chromosomal replication initiator protein DnaA [K02313]
  HGI30_04875: M15 family metallopeptidase [K08641; EC 3.4.13.22]
  HGI30_12760: hypothetical protein [K08641; EC 3.4.13.22]
  HGI30_14255: M15 family metallopeptidase [K07260; EC 3.4.17.14]
  HGI30_20855: M15 family metallopeptidase [K07260; EC 3.4.17.14]
  HGI30_11020: HAMP domain-containing histidine kinase [K18940; EC 2.7.13.3]
  HGI30_11015: response regulator transcription factor [K18941]
  HGI30_00680: PAS domain S-box protein [K02491; EC 2.7.13.3]
  HGI30_01000: PAS domain-containing sensor histidine kinase [K02491; EC 2.7.13.3]
  HGI30_20770: PAS domain S-box protein [K02491; EC 2.7.13.3]
  HGI30_04185: HAMP domain-containing histidine kinase [K07697; EC 2.7.13.3]
  HGI30_05775: kinase [K06347]
  HGI30_21805: PAS domain S-box protein [K13533; EC 2.7.13.3]
  HGI30_01225: response regulator [K02490]
  HGI30_15790: histidine kinase [K06375; EC 2.7.-.-]
  spo0A (HGI30_09710): sporulation transcription factor Spo0A [K07699]
  HGI30_05765: NAD-dependent malic enzyme [K00027; EC 1.1.1.38]
  HGI30_22615: NAD-dependent malic enzyme [K00027; EC 1.1.1.38]
  HGI30_03595: sensor histidine kinase [K07704; EC 2.7.13.3]
  HGI30_03650: histidine kinase [K07704; EC 2.7.13.3]
  HGI30_03590: response regulator transcription factor [K07705]
  HGI30_03655: response regulator transcription factor [K07705]
  csrA (HGI30_21110): carbon storage regulator CsrA [K03563]
  HGI30_01690: histidine kinase [K07680; EC 2.7.13.3]
  HGI30_01695: response regulator transcription factor [K07691]
  HGI30_21175: histidine kinase [K07777; EC 2.7.13.3]
  HGI30_21170: response regulator transcription factor [K07692]
  HGI30_05730: sensor histidine kinase [K07778; EC 2.7.13.3]
  HGI30_05725: response regulator transcription factor [K07693]
  HGI30_05735: fatty acid desaturase [K10255; EC 1.14.19.23, 1.14.19.45]
  HGI30_06475: sensor histidine kinase [K11617; EC 2.7.13.3]
  HGI30_17595: HAMP domain-containing sensor histidine kinase [K11617; EC 2.7.13.3]
  HGI30_06480: response regulator transcription factor [K11618]
  HGI30_17590: response regulator transcription factor [K11618]
  HGI30_17600: cell wall-active antibiotics response protein [K11622]
  HGI30_04835: response regulator transcription factor [K07696]
  HGI30_04830: GAF domain-containing protein [K10851]
  HGI30_03810: Flp family type IVb pilin [K02651]
  HGI30_03790: AAA family ATPase [K02282]
  HGI30_03795: CpaF family protein [K02283; EC 7.4.2.8]
  HGI30_06250: CpaF family protein [K02283; EC 7.4.2.8]
  HGI30_06670: CpaF family protein [K02283; EC 7.4.2.8]
  tadA (HGI30_08815): Flp pilus assembly complex ATPase component TadA [K02283; EC 7.4.2.8]
  HGI30_03800: hypothetical protein [K12510]
  HGI30_06675: pilus assembly protein TadB [K12510]
  HGI30_03805: type II secretion system F family protein [K12511]
  HGI30_06680: type II secretion protein F [K12511]
  glnA (HGI30_10895): type I glutamate--ammonia ligase [K01915; EC 6.3.1.2]
  glnA (HGI30_17530): type I glutamate--ammonia ligase [K01915; EC 6.3.1.2]
  HGI30_00805: acetyl-CoA C-acetyltransferase [K00626; EC 2.3.1.9]
  rpoN (HGI30_22280): RNA polymerase factor sigma-54 [K03092]
  HGI30_06160: protein-glutamate O-methyltransferase CheR [K00575; EC 2.1.1.80]
  HGI30_10135: protein-glutamate O-methyltransferase CheR [K00575; EC 2.1.1.80]
  HGI30_20560: PAS domain S-box protein [K13924; EC 2.1.1.80, 3.1.1.61]
  HGI30_02580: methyl-accepting chemotaxis protein [K03406]
  HGI30_05145: hypothetical protein [K03406]
  HGI30_11860: methyl-accepting chemotaxis protein [K03406]
  HGI30_15495: HAMP domain-containing protein [K03406]
  HGI30_15505: methyl-accepting chemotaxis protein [K03406]
  HGI30_22345: methyl-accepting chemotaxis protein [K03406]
  HGI30_22540: methyl-accepting chemotaxis protein [K03406]
  HGI30_12310: chemotaxis protein CheW [K03408]
  HGI30_12315: chemotaxis protein CheA [K03407; EC 2.7.13.3]
  HGI30_19035: response regulator [K03407; EC 2.7.13.3]
  HGI30_12365: response regulator [K03413]
  HGI30_12320: chemotaxis response regulator protein-glutamate methylesterase [K03412; EC 3.1.1.61, 3.5.1.44]
  HGI30_17235: diguanylate cyclase [K11354; EC 2.7.13.3]
  glsA (HGI30_11585): glutaminase A [K01425; EC 3.5.1.2]
  HGI30_01525: histidine kinase [K07718; EC 2.7.13.3]
  HGI30_02335: sensor histidine kinase [K07718; EC 2.7.13.3]
  HGI30_02470: sensor histidine kinase [K07718; EC 2.7.13.3]
  HGI30_05015: sensor histidine kinase [K07718; EC 2.7.13.3]
  HGI30_05350: sensor histidine kinase [K07718; EC 2.7.13.3]
  HGI30_06985: sensor histidine kinase [K07718; EC 2.7.13.3]
  HGI30_07530: sensor histidine kinase [K07718; EC 2.7.13.3]
  HGI30_07610: histidine kinase [K07718; EC 2.7.13.3]
  HGI30_07645: histidine kinase [K07718; EC 2.7.13.3]
  HGI30_07710: sensor histidine kinase [K07718; EC 2.7.13.3]
  HGI30_08075: sensor histidine kinase [K07718; EC 2.7.13.3]
  HGI30_08100: sensor histidine kinase [K07718; EC 2.7.13.3]
  HGI30_08270: histidine kinase [K07718; EC 2.7.13.3]
  HGI30_14220: histidine kinase [K07718; EC 2.7.13.3]
  HGI30_14310: sensor histidine kinase [K07718; EC 2.7.13.3]
  HGI30_17185: sensor histidine kinase [K07718; EC 2.7.13.3]
  HGI30_17285: sensor histidine kinase [K07718; EC 2.7.13.3]
  HGI30_17500: sensor histidine kinase [K07718; EC 2.7.13.3]
  HGI30_19455: sensor histidine kinase [K07718; EC 2.7.13.3]
  HGI30_19615: histidine kinase [K07718; EC 2.7.13.3]
  HGI30_20200: sensor histidine kinase [K07718; EC 2.7.13.3]
  HGI30_20585: sensor histidine kinase [K07718; EC 2.7.13.3]
  HGI30_21555: sensor histidine kinase [K07718; EC 2.7.13.3]
  HGI30_01530: response regulator [K07720]
  HGI30_02340: response regulator [K07720]
  HGI30_02460: response regulator [K07720]
  HGI30_05355: response regulator [K07720]
  HGI30_05510: response regulator [K07720]
  HGI30_05700: response regulator transcription factor [K07720]
  HGI30_06980: response regulator [K07720]
  HGI30_07535: response regulator [K07720]
  HGI30_07605: response regulator transcription factor [K07720]
  HGI30_07640: response regulator transcription factor [K07720]
  HGI30_07715: response regulator [K07720]
  HGI30_08070: response regulator [K07720]
  HGI30_08105: response regulator [K07720]
  HGI30_08275: response regulator [K07720]
  HGI30_10395: helix-turn-helix transcriptional regulator [K07720]
  HGI30_14215: helix-turn-helix domain-containing protein [K07720]
  HGI30_14305: response regulator [K07720]
  HGI30_17190: helix-turn-helix domain-containing protein [K07720]
  HGI30_17280: response regulator [K07720]
  HGI30_17505: response regulator [K07720]
  HGI30_19450: helix-turn-helix domain-containing protein [K07720]
  HGI30_19610: response regulator [K07720]
  HGI30_20195: helix-turn-helix domain-containing protein [K07720]
  HGI30_20580: response regulator [K07720]
  HGI30_21550: response regulator [K07720]
  HGI30_22015: AraC family transcriptional regulator [K07720]
  HGI30_03485: cytochrome ubiquinol oxidase subunit I [K00425; EC 7.1.1.7]
  HGI30_17230: cytochrome ubiquinol oxidase subunit I [K00425; EC 7.1.1.7]
  HGI30_03490: hypothetical protein [K00426; EC 7.1.1.7]
  HGI30_17225: cytochrome d ubiquinol oxidase subunit II [K00426; EC 7.1.1.7]
  HGI30_11075: low molecular weight phosphotyrosine protein phosphatase [K25307; EC 3.1.3.48]
  wecB (HGI30_07505): UDP-N-acetylglucosamine 2-epimerase (non-hydrolyzing) [K01791; EC 5.1.3.14]
  wecB (HGI30_21410): UDP-N-acetylglucosamine 2-epimerase (non-hydrolyzing) [K01791; EC 5.1.3.14]
  flgM (HGI30_21140): flagellar biosynthesis anti-sigma factor FlgM [K02398]
